Molybdopterin biosynthesis in Marinithermus hydrothermalis DSM 14884

Class: Cofactor biosynthesis. Proteins placed by automatic annotation (unreviewed entries).

Member: molybdopterin molybdotransferase (EC 2.10.1.1). Genes: Marky_0128 (F2NLR1)
  adenylyl-molybdopterin + molybdate = Mo-molybdopterin + AMP + H(+) [RHEA:35047]
Member: cyclic pyranopterin monophosphate synthase (EC 4.6.1.17). Genes: moaC (Marky_2161, F2NPV7)
  (8S)-3',8-cyclo-7,8-dihydroguanosine 5'-triphosphate = cyclic pyranopterin phosphate + diphosphate [RHEA:49580]
Other members. Genes: Marky_0063 (F2NKR3)
